1,6-anhydro-N-acetylmuramate degradation in Anaerobacillus alkaliphilus

Class: Amino-sugar metabolism. Proteins placed by automatic annotation (unreviewed entries).

Member: anhydro-N-acetylmuramic acid kinase (EC 2.7.1.170). Genes: anmK (DS745_06100, A0A4Q0VV39)
  1,6-anhydro-N-acetyl-beta-muramate + ATP + H2O = N-acetyl-D-muramate 6-phosphate + ADP + H(+) [RHEA:24952]
